Tricarboxylic acid cycle in Acanthamoeba castellanii str. Neff

Class: Carbohydrate metabolism. Proteins placed by automatic annotation (unreviewed entries).

Sub-pathway: succinate from succinyl-CoA (ligase route)
Step 1 of 1: succinate--CoA ligase (ADP-forming) (EC 6.2.1.5). Genes: ACA1_296490 (L8HMD9)
  succinate + ATP + CoA = succinyl-CoA + ADP + phosphate [RHEA:17661]

Sub-pathway: fumarate from succinate (eukaryal route)
Step 1 of 1: succinate dehydrogenase (EC 1.3.5.1). Genes: ACA1_352050 (L8GDM2), ACA1_165250 (L8HGP2)
  a quinone + succinate = fumarate + a quinol [RHEA:40523]

Not placed at a step:
Other members. Genes: ACA1_014100 (L8GIY7)
